One subsystem of Path2Models BMID000000140726, a genome-scale metabolic model of Thalassiosira pseudonana CCMP1335: 24 reactions and 23 genes.
The model assigns no subsystems; reactions are grouped by the KEGG pathway of their KEGG reaction, so a group may be only a fragment of its pathway. Arrows are two-way because the pipeline did not curate directions.

1. Dolichyl-diphosphate phosphohydrolase, EC 3.6.1.43
   H2O + Dolichyl diphosphate <-> 2 H(+) + Dolichyl phosphate + phosphate  (intracellular)
   Genes: THAPSDRAFT_18047

2. GDPmannose:dolichyl-phosphate O-beta-D-mannosyltransferase, EC 2.4.1.83
   H(+) + GDP-alpha-D-mannose + Dolichyl phosphate <-> Dolichyl phosphate D-mannose + GDP(2-)  (intracellular)
   Genes: THAPSDRAFT_20292 or THAPSDRAFT_33330

3. MNXR36298_i, EC 2.4.1.260
   Dolichyl phosphate + MNXM9273 <-> Dolichyl phosphate D-mannose + MNXM9265  (intracellular)
   Genes: THAPSDRAFT_262459

4. R06259_c, EC 2.4.1.259
   Dolichyl phosphate + MNXM9265 <-> Dolichyl phosphate D-mannose + MNXM9262  (intracellular)
   Genes: THAPSDRAFT_268486

5. R06258_c, EC 2.4.1.258
   Dolichyl phosphate + MNXM9262 <-> Dolichyl phosphate D-mannose + (alpha-D-Mannosyl)4-beta-D-mannosyl-diacetylchitobiosyldiphosphodolichol  (intracellular)
   Genes: THAPSDRAFT_34773

6. R06261_c, EC 2.4.1.261
   Dolichyl phosphate D-mannose + MNXM9273 <-> (alpha-D-Mannosyl)8-beta-D-mannosyl-diacetylchitobiosyldiphosphodolichol + Dolichyl phosphate  (intracellular)
   Genes: THAPSDRAFT_268486

7. R06262_c, EC 2.4.1.267
   Dolichyl phosphate + MNXM9336 <-> (alpha-D-Mannosyl)8-beta-D-mannosyl-diacetylchitobiosyldiphosphodolichol + Dolichyl beta-D-glucosyl phosphate  (intracellular)
   Genes: THAPSDRAFT_5389

8. UDPglucose:dolichyl-phosphate beta-D-glucosyltransferase, EC 2.4.1.117
   UDP + Dolichyl beta-D-glucosyl phosphate <-> UDP-D-glucose(2-) + Dolichyl phosphate  (intracellular)
   Genes: THAPSDRAFT_16378 or THAPSDRAFT_269159

9. UDP-N-acetyl-D-glucosamine:dolichyl-phosphate N-acetyl-D-glucosamine phosphotransferase, EC 2.7.8.15
   UDP-N-acetyl-alpha-D-glucosamine(2-) + Dolichyl phosphate <-> UMP(2-) + N-Acetyl-D-glucosaminyldiphosphodolichol  (intracellular)
   Genes: THAPSDRAFT_14875

10. UDP-N-acetyl-D-glucosamine:N-acetyl-D-glucosaminyl diphosphodolichol N-acetyl-D-glucosaminyltransferase, EC 2.4.1.141
   H(+) + UDP + N,N'-Diacetylchitobiosyldiphosphodolichol <-> UDP-N-acetyl-alpha-D-glucosamine(2-) + N-Acetyl-D-glucosaminyldiphosphodolichol  (intracellular)
   Genes: THAPSDRAFT_17966

11. R05983_c, EC 2.4.1.101
   UDP + MNXM9313 <-> UDP-N-acetyl-alpha-D-glucosamine(2-) + MNXM9328  (intracellular)
   Genes: THAPSDRAFT_1600

12. R05982_c, EC 3.2.1.113
   4 H2O + MNXM6479 <-> 4 D-mannopyranose + MNXM9328  (intracellular)
   Genes: THAPSDRAFT_268640 or THAPSDRAFT_34968 or OAM1

13. CTP:dolichol O-phosphotransferase, EC 2.7.1.108
   2 H(+) + CDP + Dolichyl phosphate <-> CTP(3-) + Dolichol  (intracellular)
   Genes: THAPSDRAFT_263701

14. dolichyl-phosphate phosphohydrolase, EC 3.1.3.51
   H2O + Dolichyl phosphate <-> phosphate + Dolichol  (intracellular)
   Genes: THAPSDRAFT_263701

15. R06263_c, EC 2.4.1.265
   Dolichyl phosphate + MNXM9258 <-> Dolichyl beta-D-glucosyl phosphate + MNXM9336  (intracellular)
   Genes: THAPSDRAFT_263534

16. Dolichyl-beta-D-glucosyl-phosphate dolichylphosphohydrolase, EC 3.1.4.48
   H2O + Dolichyl beta-D-glucosyl phosphate <-> H(+) + D-glucopyranose + Dolichyl phosphate  (intracellular)
   Genes: THAPSDRAFT_16378 or THAPSDRAFT_269159

17. MNXR16404_i, EC 3.2.1.84
   H2O + MNXM9298 <-> D-glucopyranose + MNXM9295  (intracellular)
   Genes: EXG1

18. MNXR16405_i, EC 3.2.1.84
   H2O + MNXM9295 <-> D-glucopyranose + MNXM6479  (intracellular)
   Genes: EXG1

19. glycosyl transferase family 1 protein, EC 2.4.1.131
   GDP-alpha-D-mannose + MNXM9326 <-> GDP(2-) + (alpha-D-Mannosyl)4-beta-D-mannosyl-diacetylchitobiosyldiphosphodolichol  (intracellular)
   Genes: THAPSDRAFT_269819

20. GDPmannose:glycolipid 1,3-alpha-D-mannosyltransferase, EC 2.4.1.132
   GDP(2-) + alpha-D-Mannosyl-beta-D-mannosyl-diacetylchitobiosyldiphosphodolichol <-> beta-D-Mannosyldiacetylchitobiosyldiphosphodolichol + GDP-alpha-D-mannose  (intracellular)
   Genes: THAPS_263193

21. GDPmannose:chitobiosyldiphosphodolichol beta-D-mannosyltransferase, EC 2.4.1.142
   GDP(2-) + beta-D-Mannosyldiacetylchitobiosyldiphosphodolichol <-> N,N'-Diacetylchitobiosyldiphosphodolichol + GDP-alpha-D-mannose  (intracellular)
   Genes: THAPSDRAFT_14643

22. GDP-mannose:glycolipid 1,2-alpha-D-mannosyltransferase, EC 2.4.1.131
   GDP-alpha-D-mannose + MNXM9296 <-> GDP(2-) + MNXM9326  (intracellular)
   Genes: THAPSDRAFT_269819

23. GDP-D-mannose:D-Man-alpha-(1->3)-D-Man-beta-(1->4)-D-GlcNAc-beta-(1->4)-D-GlcNAc-diphosphodolichol alpha-6-mannosyltransferase, EC 2.4.1.257
   GDP(2-) + MNXM9296 <-> alpha-D-Mannosyl-beta-D-mannosyl-diacetylchitobiosyldiphosphodolichol + GDP-alpha-D-mannose  (intracellular)
   Genes: THAPS_263193

24. R05976_c, EC 2.4.99.18
   Dolichyl diphosphate + MNXM9288 <-> Protein asparagine + MNXM9308  (intracellular)
   Genes: STT3b or THAPSDRAFT_4160

Genes: THAPSDRAFT_17966, THAPSDRAFT_20292, THAPSDRAFT_33330, THAPSDRAFT_5389, THAPSDRAFT_262459, THAPSDRAFT_268486, THAPSDRAFT_34773, THAPSDRAFT_18047, THAPSDRAFT_268640, THAPSDRAFT_34968, OAM1, EXG1, THAPSDRAFT_269819, STT3b, THAPSDRAFT_4160, THAPSDRAFT_16378, THAPSDRAFT_269159, THAPS_263193, THAPSDRAFT_14643, THAPSDRAFT_14875, THAPSDRAFT_263701, THAPSDRAFT_263534, THAPSDRAFT_1600

Subsystem: N-Glycan biosynthesis